Organism: Salipaludibacillus keqinensis. Proteins placed by automatic annotation (unreviewed entries).

Sub-pathway: 2-hydroxy-3-oxobutyl phosphate from D-ribulose 5-phosphate
Step 1 of 1: 3,4-dihydroxy-2-butanone-4-phosphate synthase (EC 4.1.99.12); GTP cyclohydrolase II (EC 3.5.4.25). Genes: ribBA (CR194_02625, A0A323TXY1)
  D-ribulose 5-phosphate = (2S)-2-hydroxy-3-oxobutyl phosphate + formate + H(+) [RHEA:18457]
  GTP + 4 H2O = 2,5-diamino-6-hydroxy-4-(5-phosphoribosylamino)-pyrimidine + formate + 2 phosphate + 3 H(+) [RHEA:23704]

Sub-pathway: 5-amino-6-(D-ribitylamino)uracil from GTP
Step 2 of 4: diaminohydroxyphosphoribosylaminopyrimidine deaminase (EC 3.5.4.26); 5-amino-6-(5-phosphoribosylamino)uracil reductase (EC 1.1.1.193). Genes: ribD (CR194_02615, A0A323TP18)
  2,5-diamino-6-hydroxy-4-(5-phosphoribosylamino)-pyrimidine + H2O + H(+) = 5-amino-6-(5-phospho-D-ribosylamino)uracil + NH4(+) [RHEA:21868]
  5-amino-6-(5-phospho-D-ribitylamino)uracil + NADP(+) = 5-amino-6-(5-phospho-D-ribosylamino)uracil + NADPH + H(+) [RHEA:17845]

Sub-pathway: riboflavin from 2-hydroxy-3-oxobutyl phosphate and 5-amino-6-(D-ribitylamino)uracil
Step 1 of 2: 6,7-dimethyl-8-ribityllumazine synthase (EC 2.5.1.78). Genes: ribH (CR194_02630, A0A323TK34)
  (2S)-2-hydroxy-3-oxobutyl phosphate + 5-amino-6-(D-ribitylamino)uracil = 6,7-dimethyl-8-(1-D-ribityl)lumazine + phosphate + 2 H2O + H(+) [RHEA:26152]

Pathway: riboflavin biosynthesis (cofactor biosynthesis) in Salipaludibacillus keqinensis.
